Organism: Jinshanibacter zhutongyuii CF-458, genome GCF_004295645.1 (Gammaproteobacteria); 3 of 37 orthologous groups of one pathway present.

- FlgN, Flagellar biosynthesis/type III secretory pathway chaperone FlgN (COG3418): EKN56_RS14025 (WP_246020083.1, 123 aa)
- MltE, Lytic murein transglycosylase or regulatory protein (may contain LysM/invasin domain), includes type III secretion system proteins IagB/IpgF/YsaH (COG0741): EKN56_RS02665 (WP_130590392.1, 363 aa), EKN56_RS04255 (WP_130590667.1, 516 aa), EKN56_RS14305 (WP_142665265.1, 648 aa), EKN56_RS15920 (WP_130592690.1, 144 aa)
- SctG, Type III secretion system pilotin YscW/InvH/MxiM, SctG/YbaY family (COG3126): EKN56_RS11565 (WP_168189646.1, 144 aa)
Not found in this genome: LcrH (COG6021), LcrQ (COG6030), SctA (COG6009), SctB (COG6010), SctD (COG6011), SctE (COG5613), SctF (COG6012), SctI (COG6013), SctJ (COG4669), SctK (COG6014), SctL (COG1317), SctN (COG1157), SctO (COG6015), SctP (COG6016), SctQ (COG1886), SctR (COG4790), SctS (COG4794), SctT (COG4791), SctU (COG4792), SctV (COG4789), SctW (COG6017), SycN (COG6023), TyeA (COG6024), YlqH (COG2257), YopE (COG6025), YopH (COG5599), YopM (COG4886), YopP (COG6026), YopR (COG6028), YopT (COG6029), YscB (COG6020), YscE (COG6019), YscG (COG6018), YscX (COG6022)

Pathway or system: Type III secretion system.
